Quorum sensing - Maribacter hydrothermalis
KEGG pathway mart02024
Organism: Maribacter hydrothermalis (Prokaryotes > Bacteria > Bacteroidota > Maribacter)
Genes are placed on KEGG's reference pathway by orthology. The organism may not use every step.
Class: Cellular Processes > Cellular community - prokaryotes

## Genes
  BTR34_03425: anthranilate synthase component I [K01657; EC 4.1.3.27]
  BTR34_03430: aminodeoxychorismate/anthranilate synthase component II [K01658; EC 4.1.3.27]
  BTR34_08960: MBL fold metallo-hydrolase [K13075; EC 3.1.1.81]
  BTR34_14615: transporter [K20276]
  BTR34_14885: hypothetical protein [K20276]
  BTR34_08355: hypothetical protein [K20276]
  BTR34_00485: long-chain fatty acid--CoA ligase [K01897; EC 6.2.1.3]
  BTR34_18455: riboflavin biosynthesis protein RibD [K11752; EC 3.5.4.26, 1.1.1.193]
  BTR34_07535: hypothetical protein [K18139]
  BTR34_07570: RND transporter [K18139]
  BTR34_02940: membrane protein insertase YidC [K03217]
  BTR34_12545: protein translocase subunit SecDF [K12257]
  BTR34_03330: preprotein translocase subunit SecE [K03073]
  BTR34_05780: preprotein translocase subunit SecG [K03075]
  BTR34_11775: preprotein translocase subunit SecY [K03076]
  BTR34_13260: preprotein translocase subunit YajC [K03210]
  secA (BTR34_13720): preprotein translocase subunit SecA [K03070; EC 7.4.2.8]
  BTR34_03065: signal recognition particle-docking protein FtsY [K03110]
  BTR34_11880: signal recognition particle protein [K03106; EC 3.6.5.4]
